Organism: Segatella baroniae F0067. Proteins placed by automatic annotation (unreviewed entries).

Sub-pathway: D-alanine from L-alanine
Step 1 of 1: alanine racemase (EC 5.1.1.1). Genes: alr (HMPREF9135_0040, U2NPU2)
  L-alanine = D-alanine [RHEA:20249]

Pathway: D-alanine biosynthesis (amino-acid biosynthesis) in Segatella baroniae F0067.
